GDP-L-fucose biosynthesis via de novo pathway in Arenibacter palladensis

Class: Nucleotide-sugar biosynthesis. Proteins placed by automatic annotation (unreviewed entries).

Sub-pathway: GDP-L-fucose from GDP-alpha-D-mannose
Step 2 of 2: GDP-L-fucose synthase (EC 1.1.1.271). Genes: fcl (SAMN03080594_110112, A0A1M5G4T6), fcl (SAMN03080594_11614, A0A1M5HMD1)
  GDP-beta-L-fucose + NADP(+) = GDP-4-dehydro-alpha-D-rhamnose + NADPH + H(+) [RHEA:18885]
